MapMan bin: Coenzyme metabolism > prenylquinone biosynthesis > ubiquinone biosynthesis > accessory protein activities > accessory protein (COQ9)
Species: Zea mays
Database: MapMan bin assignment (MapMan store resource 537)
Identifier: 7.8.3.5.3
Parent bin: Coenzyme metabolism > prenylquinone biosynthesis > ubiquinone biosynthesis > accessory protein activities

Genes assigned to this bin (1):
- LOC100283539 (uncharacterized LOC100283539)
